One subsystem of EMBL GEMs Plautia stali symbiont, a genome-scale metabolic model of Plautia stali symbiont: 241 reactions and 9 genes (part 1 of 2).
The model file names no subsystems; reactions are grouped by the subsystem or pathway that their identifiers have in BiGG, VMH, KEGG or MetaCyc, so a group may be only a fragment of its pathway.

1. (R)-Propane-1,2-diol transport via diffusion (extracellular to periplasm)
   (R)-Propane-1,2-diol [extracellular space] <-> (R)-Propane-1,2-diol [periplasm]
   Genes: WP_010618775.1

2. 23cAMP transport via diffusion (extracellular to periplasm)
   2',3'-Cyclic AMP [extracellular space] <-> 2',3'-Cyclic AMP [periplasm]
   Genes: WP_010618775.1

3. 23cCMP transport via diffusion (extracellular to periplasm)
   2',3'-Cyclic CMP [extracellular space] <-> 2',3'-Cyclic CMP [periplasm]
   Genes: WP_010618775.1

4. 23cGMP transport via diffusion (extracellular to periplasm)
   2',3'-Cyclic GMP [extracellular space] <-> 2',3'-Cyclic GMP [periplasm]
   Genes: WP_010618775.1

5. 23cUMP transport via diffusion (extracellular to periplasm)
   2',3'-Cyclic UMP [extracellular space] <-> 2',3'-Cyclic UMP [periplasm]
   Genes: WP_010618775.1

6. Meso-2,6-Diaminoheptanedioate transport via diffusion (extracellular to periplasm)
   Meso-2,6-Diaminoheptanedioate [extracellular space] <-> Meso-2,6-Diaminoheptanedioate [periplasm]
   Genes: WP_010618775.1

7. D Glycerate 2 phosphate transport via diffusion extracellular to periplasm
   D-Glycerate 2-phosphate [extracellular space] <-> D-Glycerate 2-phosphate [periplasm]
   Genes: WP_010616579.1 or WP_010618775.1 or WP_022548827.1

8. Dihydroxyphenylacetaldehyde transport via diffusion (extracellular to periplasm)
   3,4-Dihydroxyphenylacetaldehyde [extracellular space] <-> 3,4-Dihydroxyphenylacetaldehyde [periplasm]
   Genes: WP_010618775.1

9. 3AMP transport via diffusion (extracellular to periplasm)
   3'-AMP [extracellular space] <-> 3'-AMP [periplasm]
   Genes: WP_010618775.1

10. 3CMP transport via diffusion (extracellular to periplasm)
   3'-cmp [extracellular space] <-> 3'-cmp [periplasm]
   Genes: WP_010618775.1

11. 3GMP transport via diffusion (extracellular to periplasm)
   3'-GMP [extracellular space] <-> 3'-GMP [periplasm]
   Genes: WP_010618775.1

12. 3 hydroxyphenylacetic acid transport via diffusion extracellular to periplasm
   3 Hydroxyphenylacetic acid [extracellular space] <-> 3 Hydroxyphenylacetic acid [periplasm]
   Genes: WP_010616579.1 or WP_010618775.1 or WP_010618941.1 or WP_022548827.1

13. 3-hydroxypropionate transport via diffusion (extracellular to periplasm)
   3-Hydroxypropanoate [extracellular space] <-> 3-Hydroxypropanoate [periplasm]
   Genes: WP_010618775.1

14. LalaDgluMdap (tripeptide) transport via diffusion (extracellular to periplasm)
   L-alanine-D-glutamate-meso-2,6-diaminoheptanedioate [extracellular space] <-> L-alanine-D-glutamate-meso-2,6-diaminoheptanedioate [periplasm]
   Genes: WP_010618775.1

15. 3 Phospho D glycerate transport via diffusion extracellular to periplasm
   3-Phospho-D-glycerate [extracellular space] <-> 3-Phospho-D-glycerate [periplasm]
   Genes: WP_010616579.1 or WP_010618775.1 or WP_022548827.1

16. 3UMP transport via diffusion (extracellular to periplasm)
   3'-UMP [extracellular space] <-> 3'-UMP [periplasm]
   Genes: WP_010618775.1

17. 4-hydroxyphenylacetaldehyde transport via diffusion (extracellular to periplasm)
   4-Hydroxyphenylacetaldehyde [extracellular space] <-> 4-Hydroxyphenylacetaldehyde [periplasm]
   Genes: WP_010618775.1

18. LalaDgluMdapDala (pentapeptide) transport via diffusion (extracellular to periplasm)
   L-alanine-D-glutamate-meso-2,6-diaminoheptanedioate-D-alanine [extracellular space] <-> L-alanine-D-glutamate-meso-2,6-diaminoheptanedioate-D-alanine [periplasm]
   Genes: WP_010618775.1

19. 5-Dehydro-D-gluconate transport via diffusion (extracellular to periplasm)
   5-Dehydro-D-gluconate [extracellular space] <-> 5-Dehydro-D-gluconate [periplasm]
   Genes: WP_010618775.1

20. 5-Methylthio-D-ribose transport via proton diffusion (extracellular to periplasm)
   5-Methylthio-D-ribose [extracellular space] <-> 5-Methylthio-D-ribose [periplasm]
   Genes: WP_010618775.1

21. 4-aminobutyrate transport via diffusion (extracellular to periplasm)
   4-Aminobutanoate [extracellular space] <-> 4-Aminobutanoate [periplasm]
   Genes: WP_010618775.1

22. Acetaldehyde transport via diffusion (extracellular to periplasm)
   Acetaldehyde [extracellular space] <-> Acetaldehyde [periplasm]
   Genes: WP_010618775.1

23. N-acetyl-D-galactosamine 1-phosphate transport via diffusion (extracellular to periplasm)
   N-Acetyl-D-galactosamine 1-phosphate [extracellular space] <-> N-Acetyl-D-galactosamine 1-phosphate [periplasm]
   Genes: WP_010618775.1

24. N-acetyl-D-galactosamine transport via diffusion (extracellular to periplasm)
   N-Acetyl-D-galactosamine [extracellular space] <-> N-Acetyl-D-galactosamine [periplasm]
   Genes: WP_010618775.1

25. N-acetyl-D-glucosamine 1-phosphate transport via diffusion (extracellular to periplasm)
   N-Acetyl-D-glucosamine 1-phosphate [extracellular space] <-> N-Acetyl-D-glucosamine 1-phosphate [periplasm]
   Genes: WP_010618775.1

26. N-Acetyl-D-glucosamine transport via diffusion (extracellular to periplasm)
   N-Acetyl-D-glucosamine [extracellular space] <-> N-Acetyl-D-glucosamine [periplasm]
   Genes: WP_010618775.1

27. N-acetyl-D-mannosamine transport via diffusion (extracellular to periplasm)
   N-Acetyl-D-mannosamine [extracellular space] <-> N-Acetyl-D-mannosamine [periplasm]
   Genes: WP_010618775.1

28. N-acetylmuramate transport via diffusion (extracellular to periplasm)
   N-Acetylmuramate [extracellular space] -> N-Acetylmuramate [periplasm]
   Genes: WP_010618775.1

29. Cisaconitat transport via diffusion extracellular to periplasm
   Cis-Aconitate [extracellular space] <-> Cis-Aconitate [periplasm]
   Genes: WP_010616579.1 or WP_010618775.1 or WP_022548827.1

30. O-Acetyl-L-serine transport via diffusion (extracellular to periplasm)
   O-Acetyl-L-serine [extracellular space] <-> O-Acetyl-L-serine [periplasm]
   Genes: WP_010618775.1

31. Acetate transport via diffusion (extracellular to periplasm)
   Acetate [extracellular space] <-> Acetate [periplasm]
   Genes: WP_010615704.1 or WP_010618775.1 or WP_082231732.1

32. Adenine transport via diffusion (extracellular to periplasm)
   Adenine [extracellular space] <-> Adenine [periplasm]
   Genes: WP_010618775.1

33. Agmatine transport via diffusion (extracellular to periplasm)
   Agmatine [extracellular space] <-> Agmatine [periplasm]
   Genes: WP_010618775.1

34. Aminoimidazole riboside transport via diffusion extracellular to periplasm
   Aminoimidazole-riboside [extracellular space] <-> Aminoimidazole-riboside [periplasm]
   Genes: WP_010616579.1 or WP_010618775.1 or WP_022548827.1

35. Alpha-ketoglutarate transport via diffusion (extracellular to periplasm)
   2-Oxoglutarate [extracellular space] <-> 2-Oxoglutarate [periplasm]
   Genes: WP_010618775.1

36. D-alanyl-D-alanine (DalaDala) transport via diffusion (extracellular to periplasm)
   D-Alanyl-D-alanine [extracellular space] <-> D-Alanyl-D-alanine [periplasm]
   Genes: WP_010618775.1

37. L-alanine transport via diffusion (extracellular to periplasm)
   L-Alanine [extracellular space] <-> L-Alanine [periplasm]
   Genes: WP_010618775.1

38. Allantoin transport via diffusion (extracellular to periplasm)
   Allantoin [extracellular space] <-> Allantoin [periplasm]
   Genes: WP_010618775.1

39. AMP transport via diffusion (extracellular to periplasm)
   AMP [extracellular space] <-> AMP [periplasm]
   Genes: WP_010618775.1

40. GlcNAc-anhMurNAc transport via diffusion (extracellular to periplasm)
   N-Acetyl-D-glucosamine(anhydrous)N-Acetylmuramic acid [extracellular space] <-> N-Acetyl-D-glucosamine(anhydrous)N-Acetylmuramic acid [periplasm]
   Genes: WP_010618775.1

41. L-arabinose transport via diffusion (extracellular to periplasm)
   L-Arabinose [extracellular space] <-> L-Arabinose [periplasm]
   Genes: WP_010618775.1

42. L-arginine transport via diffusion (extracellular to periplasm)
   L-Arginine [extracellular space] <-> L-Arginine [periplasm]
   Genes: WP_010618775.1

43. L-asparagine transport via diffusion (extracellular to periplasm)
   L-Asparagine [extracellular space] <-> L-Asparagine [periplasm]
   Genes: WP_010618775.1

44. Arsenite transport via diffusion (extracellular to periplasm)
   Arsenite [extracellular space] <-> Arsenite [periplasm]
   Genes: WP_010618775.1

45. L-aspartate transport via diffusion (extracellular to periplasm)
   L-Aspartate [extracellular space] <-> L-Aspartate [periplasm]
   Genes: WP_010618775.1

46. Beta-alanine transport via diffusion (extracellular to periplasm)
   Beta-Alanine [extracellular space] <-> Beta-Alanine [periplasm]
   Genes: WP_010618775.1

47. Butanesulfonate transport via diffusion (extracellular to periplasm)
   Butanesulfonate [extracellular space] <-> Butanesulfonate [periplasm]
   Genes: WP_010615704.1 or WP_010618775.1 or WP_082231732.1

48. Butyrate transport via diffusion (extracellular to periplasm)
   Butyrate (n-C4:0) [extracellular space] <-> Butyrate (n-C4:0) [periplasm]
   Genes: WP_010615704.1 or WP_010618775.1 or WP_082231732.1

49. Calcium (Ca+2) transport via diffusion (extracellular to periplasm), EC 3.6.3.8
   Calcium [extracellular space] <-> Calcium [periplasm]
   Genes: WP_010615704.1 or WP_010618775.1 or WP_082231732.1

50. Cadmium (Cd+2) transport via diffusion (extracellular to periplasm)
   Cadmium [extracellular space] <-> Cadmium [periplasm]
   Genes: WP_010615704.1 or WP_010618775.1 or WP_082231732.1

51. L-Cysteinylglycine transport via diffusion (extracellular to periplasm)
   Cys-Gly [extracellular space] <-> Cys-Gly [periplasm]
   Genes: WP_010618775.1

52. Choline transport via diffusion (extracellular to periplasm)
   Choline [extracellular space] <-> Choline [periplasm]
   Genes: WP_010618775.1

53. Chitobiose transport via diffusion (extracellular to periplasm)
   N,N'-diacetylchitobiose [extracellular space] <-> N,N'-diacetylchitobiose [periplasm]
   Genes: WP_010618775.1

54. Cellobiose transport transport via diffusion extracellular to periplasm
   Cellobiose [extracellular space] <-> Cellobiose [periplasm]
   Genes: WP_010616579.1 or WP_010618775.1 or WP_010618941.1 or WP_022548827.1

55. Cellobiose transport via permease
   Cellobiose [periplasm] -> Cellobiose [cytosol]

56. Chloride (Cl-1) transport via diffusion (extracellular to periplasm)
   Chloride [extracellular space] <-> Chloride [periplasm]
   Genes: WP_010615704.1 or WP_010618775.1 or WP_082231732.1

57. CMP transport via diffusion (extracellular to periplasm)
   CMP [extracellular space] <-> CMP [periplasm]
   Genes: WP_010618775.1

58. CO2 transport via diffusion (extracellular to periplasm)
   CO2 [extracellular space] <-> CO2 [periplasm]
   Genes: WP_010615704.1 or WP_010618775.1 or WP_082231732.1

59. Cobalt (Co+2) transport via diffusion (extracellular to periplasm)
   Co2+ [extracellular space] <-> Co2+ [periplasm]
   Genes: WP_010615704.1 or WP_010618775.1 or WP_082231732.1

60. L-carnitine transport via diffusion (extracellular to periplasm)
   L-Carnitine [extracellular space] <-> L-Carnitine [periplasm]
   Genes: WP_010618775.1

61. Cytosine transport via diffusion (extracellular to periplasm)
   Cytosine [extracellular space] <-> Cytosine [periplasm]
   Genes: WP_010618775.1

62. Copper (Cu+2) transport via diffusion (extracellular to periplasm)
   Cu2+ [extracellular space] <-> Cu2+ [periplasm]
   Genes: WP_010615704.1 or WP_010618775.1 or WP_082231732.1

63. Copper (Cu+1) transport via diffusion (extracellular to periplasm)
   Cu+ [extracellular space] <-> Cu+ [periplasm]
   Genes: WP_010615704.1 or WP_010618775.1 or WP_082231732.1

64. Cyanide transport via diffusion (extracellular to periplasm)
   Hydrogen cyanide [extracellular space] <-> Hydrogen cyanide [periplasm]
   Genes: WP_010618775.1

65. Cyanate transport via diffusion (extracellular to periplasm)
   Cyanate [extracellular space] <-> Cyanate [periplasm]
   Genes: WP_010618775.1

66. L-cysteine transport via diffusion (extracellular to periplasm)
   L-Cysteine [extracellular space] <-> L-Cysteine [periplasm]
   Genes: WP_010618775.1

67. Cytidine transport via diffusion (extracellular to periplasm)
   Cytidine [extracellular space] <-> Cytidine [periplasm]
   Genes: WP_010618775.1

68. D-Alanine transport via diffusion (extracellular to periplasm)
   D-Alanine [extracellular space] <-> D-Alanine [periplasm]
   Genes: WP_010618775.1

69. DAMP transport via diffusion (extracellular to periplasm)
   DAMP [extracellular space] <-> DAMP [periplasm]
   Genes: WP_010618775.1

70. 1,5-Diaminopentane transport via diffusion (extracellular to periplasm)
   1,5-Diaminopentane [extracellular space] <-> 1,5-Diaminopentane [periplasm]
   Genes: WP_010618775.1

71. D-arabinose transport via diffusion (extracellular to periplasm)
   D Arabinose [extracellular space] <-> D Arabinose [periplasm]
   Genes: WP_010616579.1 or WP_010618775.1 or WP_010618941.1 or WP_022548827.1

72. DCMP transport via diffusion (extracellular to periplasm)
   DCMP [extracellular space] <-> DCMP [periplasm]
   Genes: WP_010618775.1

73. 2-dehydro-3-deoxy-D-gluconate transport via diffusion (extracellular to periplasm)
   2-Dehydro-3-deoxy-D-gluconate [extracellular space] <-> 2-Dehydro-3-deoxy-D-gluconate [periplasm]
   Genes: WP_010618775.1

74. DGMP transport via diffusion (extracellular to periplasm)
   DGMP [extracellular space] <-> DGMP [periplasm]
   Genes: WP_010618775.1

75. Deoxyguanosine transport via diffusion (extracellular to periplasm)
   Deoxyguanosine [extracellular space] <-> Deoxyguanosine [periplasm]
   Genes: WP_010618775.1

76. Dihydroxyacetone transport via diffusion (extracellular to periplasm)
   Dihydroxyacetone [extracellular space] <-> Dihydroxyacetone [periplasm]
   Genes: WP_010618775.1

77. DIMP transport via diffusion (extracellular to periplasm)
   DIMP [extracellular space] <-> DIMP [periplasm]
   Genes: WP_010618775.1

78. Deoxyinosine transport via diffusion (extracellular to periplasm)
   Deoxyinosine [extracellular space] <-> Deoxyinosine [periplasm]
   Genes: WP_010618775.1

79. D-lactate transport via diffusion (extracellular to periplasm)
   D-Lactate [extracellular space] <-> D-Lactate [periplasm]
   Genes: WP_010618775.1

80. Dimethyl sulfoxide transport via diffusion (extracellular to periplasm)
   Dimethyl sulfoxide [extracellular space] <-> Dimethyl sulfoxide [periplasm]
   Genes: WP_010618775.1

81. Dimethyl sulfide transport via diffusion (extracellular to periplasm)
   Dimethyl sulfide [extracellular space] <-> Dimethyl sulfide [periplasm]
   Genes: WP_010618775.1

82. Dopamine transport via diffusion (extracellular to periplasm)
   Dopamine [extracellular space] <-> Dopamine [periplasm]
   Genes: WP_010618775.1

83. Deoxyribose transport via diffusion extracellular to periplasm
   Deoxyribose [extracellular space] <-> Deoxyribose [periplasm]
   Genes: WP_010616579.1 or WP_010618775.1 or WP_022548827.1

84. D-serine transport via diffusion (extracellular to periplasm)
   D-Serine [extracellular space] <-> D-Serine [periplasm]
   Genes: WP_010618775.1

85. DTMP transport via diffusion (extracellular to periplasm)
   DTMP [extracellular space] <-> DTMP [periplasm]
   Genes: WP_010618775.1

86. DUMP transport via diffusion (extracellular to periplasm)
   DUMP [extracellular space] <-> DUMP [periplasm]
   Genes: WP_010618775.1

87. Ethanolamine transport via diffusion (extracellular)
   Ethanolamine [extracellular space] <-> Ethanolamine [periplasm]
   Genes: WP_010618775.1

88. Ethanesulfonate transport via diffusion (extracellular to periplasm)
   Ethanesulfonate [extracellular space] <-> Ethanesulfonate [periplasm]
   Genes: WP_010615704.1 or WP_010618775.1 or WP_082231732.1

89. Ethanol transport via diffusion (extracellular to periplasm)
   Ethanol [extracellular space] <-> Ethanol [periplasm]
   Genes: WP_010615704.1 or WP_010618775.1 or WP_082231732.1

90. Fructose 6-phosphate transport via diffusion (extracellular to periplasm)
   D-Fructose 6-phosphate [extracellular space] <-> D-Fructose 6-phosphate [periplasm]
   Genes: WP_010618775.1

91. Formaldehyde transport via diffusion (extracellular to periplasm)
   Formaldehyde [extracellular space] <-> Formaldehyde [periplasm]
   Genes: WP_010618775.1

92. Iron (II) transport via diffusion (extracellular to periplasm)
   Fe2+ [extracellular space] <-> Fe2+ [periplasm]
   Genes: WP_010615704.1 or WP_010618775.1 or WP_082231732.1

93. Iron (III) transport via diffusion (extracellular to periplasm)
   Fe3+ [extracellular space] <-> Fe3+ [periplasm]
   Genes: WP_010615704.1 or WP_010618775.1 or WP_082231732.1

94. Formamide transport via diffusion extracellular to periplasm
   Formamide [extracellular space] <-> Formamide [periplasm]
   Genes: WP_010616579.1 or WP_010618775.1 or WP_022548827.1

95. Formate transport via diffusion (extracellular to periplasm)
   Formate [extracellular space] <-> Formate [periplasm]
   Genes: WP_010615704.1 or WP_010618775.1 or WP_082231732.1

96. D-fructose transport via diffusion (extracellular to periplasm)
   D-Fructose [extracellular space] <-> D-Fructose [periplasm]
   Genes: WP_010618775.1

97. D-fructuronate transport via diffusion (extracellular)
   D-Fructuronate [extracellular space] <-> D-Fructuronate [periplasm]
   Genes: WP_010618775.1

98. L-fucose transport via diffusion (extracellular to periplasm)
   L-Fucose [extracellular space] <-> L-Fucose [periplasm]
   Genes: WP_010618775.1

99. Fumarate transport via diffusion (extracellular to periplasm)
   Fumarate [extracellular space] <-> Fumarate [periplasm]
   Genes: WP_010618775.1

100. D-glucose 1-phosphate transport via diffusion
   D-Glucose 1-phosphate [extracellular space] <-> D-Glucose 1-phosphate [periplasm]
   Genes: WP_010618775.1

101. Glycero-3-phosphocholine transport via diffusion (extracellular to periplasm)
   Sn-Glycero-3-phosphocholine [extracellular space] <-> Sn-Glycero-3-phosphocholine [periplasm]
   Genes: WP_010618775.1

102. Glycero-3-phosphoethanolamine transport via diffusion (extracellular to periplasm)
   Sn-Glycero-3-phosphoethanolamine [extracellular space] <-> Sn-Glycero-3-phosphoethanolamine [periplasm]
   Genes: WP_010618775.1

103. Glycerophoglycerol transport via diffusion (extracellular to periplasm)
   Glycerophosphoglycerol [extracellular space] <-> Glycerophosphoglycerol [periplasm]
   Genes: WP_010618775.1

104. Glycero-3-phospho-1-inositol transport via diffusion (extracellular to periplasm)
   Sn-Glycero-3-phospho-1-inositol [extracellular space] <-> Sn-Glycero-3-phospho-1-inositol [periplasm]
   Genes: WP_010618775.1

105. Glycerophosphserine transport via diffusion (extracellular to periplasm)
   Glycerophosphoserine [extracellular space] <-> Glycerophosphoserine [periplasm]
   Genes: WP_010618775.1

106. Glucose 6-phosphate transport via diffusion (extracellular to periplasm)
   D-Glucose 6-phosphate [extracellular space] <-> D-Glucose 6-phosphate [periplasm]
   Genes: WP_010618775.1

107. D-galactose 1-phosphate transport via diffusion (extracellular to periplasm)
   Alpha-D-Galactose 1-phosphate [extracellular space] <-> Alpha-D-Galactose 1-phosphate [periplasm]
   Genes: WP_010618775.1

108. Beta D-galactose transport via diffusion (extracellular to periplasm)
   Beta D-Galactose [extracellular space] <-> Beta D-Galactose [periplasm]
   Genes: WP_010618775.1

109. D-galactarte transport via diffusion (extracellular to periplasm)
   D-Galactarate [extracellular space] <-> D-Galactarate [periplasm]
   Genes: WP_010618775.1

110. D-galactose transport via diffusion (extracellular to periplasm)
   D-Galactose [extracellular space] <-> D-Galactose [periplasm]
   Genes: WP_010618775.1

111. Galactitol transport via diffusion (extracellular to periplasm)
   Galactitol [extracellular space] <-> Galactitol [periplasm]
   Genes: WP_010618775.1

112. D-galacturonate transport via diffusion (extracellular to periplasm)
   D-Galacturonate [extracellular space] <-> D-Galacturonate [periplasm]
   Genes: WP_010615704.1 or WP_010618775.1 or WP_082231732.1

113. D-glucosamine 6-phosphate transport via diffusion (extracellular to periplasm)
   D-Glucosamine 6-phosphate [extracellular space] <-> D-Glucosamine 6-phosphate [periplasm]
   Genes: WP_010618775.1

114. D-glucosamine transport via diffusion (extracellular to periplasm)
   D-Glucosamine [extracellular space] <-> D-Glucosamine [periplasm]
   Genes: WP_010618775.1

115. GDP transport via diffusion (extracellular to periplasm)
   GDP [extracellular space] <-> GDP [periplasm]
   Genes: WP_010618775.1

116. D-gluconate transport via diffusion (extracellular to periplasm)
   D-Gluconate [extracellular space] <-> D-Gluconate [periplasm]
   Genes: WP_010618775.1

117. D-glucarate transport via diffusion (extracellular to periplasm)
   D-Glucarate [extracellular space] <-> D-Glucarate [periplasm]
   Genes: WP_010618775.1

118. Glucose transport via diffusion (extracellular to periplasm)
   D-Glucose [extracellular space] <-> D-Glucose [periplasm]
   Genes: WP_010618775.1

119. D-glucuronate 1-phosphate transport via diffusion (extracellular to periplasm)
   D-Glucuronate 1-phosphate [extracellular space] <-> D-Glucuronate 1-phosphate [periplasm]
   Genes: WP_010618775.1

Subsystem: Transport, Outer Membrane Porin